EMBL GEMs Sinorhizobium fredii NGR234: Nucleotide Salvage Pathway
Organism: Sinorhizobium fredii NGR234
99 reactions and 79 genes.
The model file names no subsystems; reactions are grouped by the subsystem or pathway that their identifiers have in BiGG, VMH, KEGG or MetaCyc, so a group may be only a fragment of its pathway.

reaction | equation | compartment | EC | gene rule | PMID
23PDE2pp: 2',3'-cyclic-nucleotide phosphodiesterase (UMP) (periplasm) | 2',3'-Cyclic UMP + H2O → 3'-UMP + H+ | periplasm | 3.1.4.16 | YP_002826014.1 | -
3NTD2pp: 3'-nucleotidase (UMP) (periplasm) | 3'-UMP + H2O → Phosphate + Uridine | periplasm | 3.1.3.6 | YP_002826014.1 | -
23PDE4pp: 2',3'-cyclic-nucleotide phosphodiesterase (CMP) (periplasm) | 2',3'-Cyclic CMP + H2O → 3'-cmp + H+ | periplasm | 3.1.4.16 | YP_002826014.1 | -
3NTD4pp: 3'-nucleotidase (CMP) (periplasm) | 3'-cmp + H2O → Cytidine + Phosphate | periplasm | 3.1.3.6 | YP_002826014.1 | -
23PDE7pp: 2',3'-cyclic-nucleotide phosphodiesterase (AMP) (periplasm) | 2',3'-Cyclic AMP + H2O → 3'-AMP + H+ | periplasm | 3.1.4.16 | YP_002826014.1 | -
3NTD7pp: 3'-nucleotidase (AMP) (periplasm) | 3'-AMP + H2O → Adenosine + Phosphate | periplasm | 3.1.3.6 | YP_002826014.1 | -
23PDE9pp: 2',3'-cyclic-nucleotide phosphodiesterase (GMP) (periplasm) | 2',3'-Cyclic GMP + H2O → 3'-GMP + H+ | periplasm | 3.1.4.16 | YP_002826014.1 | -
3NTD9pp: 3'-nucleotidase (GMP) (periplasm) | 3'-GMP + H2O → Guanosine + Phosphate | periplasm | 3.1.3.6 | YP_002826014.1 | -
ADK1: Adenylate kinase | AMP + ATP ⇌ 2 ADP | cytosol | 2.7.4.3 | YP_002825156.1 or YP_002825746.1 | -
ADK3: Adentylate kinase (GTP) | AMP + GTP ⇌ ADP + GDP | cytosol | 2.7.4.4 | YP_002825746.1 | -
ADNCYC: Adenylate cyclase | ATP → CAMP + Diphosphate | cytosol | 4.6.1.1 | YP_002822384.1 or YP_002824316.1 or YP_002826379.1 or YP_002826462.1 or YP_002826519.1 or YP_002826990.1 or (YP_002822758.1 and YP_002823033.1 and YP_002823299.1) | -
PDE1: 3',5'-cyclic-nucleotide phosphodiesterase | CAMP + H2O → AMP + H+ | cytosol | 3.1.4.53 | NP_443962.1 or YP_002824656.1 | -
AMPN: AMP nucleosidase | AMP + H2O → Adenine + Alpha-D-Ribose 5-phosphate | cytosol | 3.2.2.4 | YP_002825349.1 | -
ADD: Adenine deaminase | Adenine + H+ + H2O → Hypoxanthine + Ammonium | cytosol | 3.5.4.2 | YP_002826882.1 | -
HXAND: Hypoxanthine dehydrogenase | H2O + Hypoxanthine + NAD+ → H+ + NADH + Xanthine | cytosol | 1.17.1.4 | YP_002825142.1 or YP_002826048.1 or (YP_002823473.1 and YP_002823474.1) or (YP_002822351.1 and YP_002822353.1 and YP_002822354.1) | -
PUNP7: Purine-nucleoside phosphorylase (Xanthosine) | Phosphate + Xanthosine ⇌ Alpha-D-Ribose 1-phosphate + Xanthine | cytosol | 2.4.2.1 | YP_002827931.1 | -
PUNP1: Purine-nucleoside phosphorylase (Adenosine) | Adenosine + Phosphate ⇌ Adenine + Alpha-D-Ribose 1-phosphate | cytosol | 2.4.2.1 | YP_002827931.1 | -
ADPT: Adenine phosphoribosyltransferase | Adenine + 5-Phospho-alpha-D-ribose 1-diphosphate → AMP + Diphosphate | cytosol | 2.4.2.8 | YP_002826842.1 | -
PUNP2: Purine-nucleoside phosphorylase (Deoxyadenosine) | Deoxyadenosine + Phosphate ⇌ 2-Deoxy-D-ribose 1-phosphate + Adenine | cytosol | 2.4.2.1 | YP_002827931.1 | -
DURIPP: Deoxyuridine phosphorylase | Deoxyuridine + Phosphate ⇌ 2-Deoxy-D-ribose 1-phosphate + Uracil | cytosol | 2.4.2.4 | YP_002827932.1 | -
PUNP4: Purine-nucleoside phosphorylase (Deoxyguanosine) | Deoxyguanosine + Phosphate ⇌ 2-Deoxy-D-ribose 1-phosphate + Guanine | cytosol | 2.4.2.4 | YP_002827931.1 | -
PUNP6: Purine-nucleoside phosphorylase (Deoxyinosine) | Deoxyinosine + Phosphate ⇌ 2-Deoxy-D-ribose 1-phosphate + Hypoxanthine | cytosol | 2.4.2.4 | YP_002827931.1 | -
TMDPP: Thymidine phosphorylase | Phosphate + Thymidine ⇌ 2-Deoxy-D-ribose 1-phosphate + Thymine | cytosol | 2.4.2.4 | YP_002827932.1 | -
HXPRT: Hypoxanthine phosphoribosyltransferase (Hypoxanthine) | Hypoxanthine + 5-Phospho-alpha-D-ribose 1-diphosphate → IMP + Diphosphate | cytosol | 2.4.2.8 | YP_002826002.1 or YP_002827201.1 | -
PUNP5: Purine-nucleoside phosphorylase (Inosine) | Inosine + Phosphate ⇌ Hypoxanthine + Alpha-D-Ribose 1-phosphate | cytosol | 2.4.2.15 | YP_002827931.1 | -
PUNP3: Purine-nucleoside phosphorylase (Guanosine) | Guanosine + Phosphate ⇌ Guanine + Alpha-D-Ribose 1-phosphate | cytosol | 2.4.2.15 | YP_002827931.1 | -
GUAD: Guanine deaminase | Guanine + H+ + H2O → Ammonium + Xanthine | cytosol | 3.5.4.3 | YP_002823478.1 or YP_002826904.1 or YP_002828182.1 | -
XAND: Xanthine dehydrogenase | H2O + NAD+ + Xanthine → H+ + NADH + Urate | cytosol | 1.17.1.4 | YP_002825142.1 or YP_002826048.1 or (YP_002823473.1 and YP_002823474.1) or (YP_002822351.1 and YP_002822353.1 and YP_002822354.1) | -
XPPT: Xanthine phosphoribosyltransferase | 5-Phospho-alpha-D-ribose 1-diphosphate + Xanthine → Diphosphate + Xanthosine 5'-phosphate | cytosol | 2.4.2.8 | YP_002826002.1 | -
NTD10: 5'-nucleotidase (XMP) | H2O + Xanthosine 5'-phosphate → Phosphate + Xanthosine | cytosol | 3.1.3.5 | YP_002826014.1 | -
XTSNH: Xanthosine hydrolase | H2O + Xanthosine → D-Ribose + Xanthine | cytosol | 3.2.2.1 | YP_002824609.1 or YP_002827460.1 | -
GUAPRT: Guanine phosphoribosyltransferase | Guanine + 5-Phospho-alpha-D-ribose 1-diphosphate → GMP + Diphosphate | cytosol | 2.4.2.8 | YP_002826002.1 or YP_002827201.1 | -
GK1: Guanylate kinase (GMP:ATP) | ATP + GMP ⇌ ADP + GDP | cytosol | 2.7.4.8 | YP_002825440.1 | -
NTD9: 5'-nucleotidase (GMP) | GMP + H2O → Guanosine + Phosphate | cytosol | 3.1.3.5 | YP_002826014.1 | -
UPPRT: Uracil phosphoribosyltransferase | 5-Phospho-alpha-D-ribose 1-diphosphate + Uracil → Diphosphate + UMP | cytosol | 2.4.2.9 | YP_002827934.1 | -
NTD2: 5'-nucleotidase (UMP) | H2O + UMP → Phosphate + Uridine | cytosol | 3.1.3.5 | YP_002822870.1 or YP_002824627.1 or YP_002826014.1 | -
URIK1: Uridine kinase  ATPUridine | ATP + Uridine → ADP + H+ + UMP | cytosol | 2.7.1.48 | YP_002824669.1 | -
UMPK: UMP kinase | ATP + UMP ⇌ ADP + UDP | cytosol | 2.7.4.4 | YP_002825869.1 or YP_002828060.1 | -
URIK2: Uridine kinase (GTP:Uridine) | GTP + Uridine → GDP + H+ + UMP | cytosol | 2.7.1.48 | YP_002824669.1 | -
AP4AS: Ap4A synthetase | 2 ATP + H+ → P1,P4-Bis(5'-adenosyl) tetraphosphate + Diphosphate | cytosol | 2.7.7 | YP_002827455.1 | -
AP4AH: Ap4A hydrolase | P1,P4-Bis(5'-adenosyl) tetraphosphate + H2O → 2 ADP + 2 H+ | cytosol | 3.6.1.41 | YP_002823616.1 | -
ATPHs: ATP amine hydrolysis (spontaneous) | ATP + H+ + H2O → ITP + Ammonium | cytosol | 3.5.4.18 | none (spontaneous) | -
ADK4: Adentylate kinase (ITP) | AMP + ITP ⇌ ADP + IDP | cytosol | - | YP_002825746.1 | -
NTPP9: Nucleoside triphosphate pyrophosphorylase (itp) | H2O + ITP → H+ + IMP + Diphosphate | cytosol | 3.6.1.8 | YP_002824565.1 | -
CSND: Cytosine deaminase | Cytosine + H+ + H2O → Ammonium + Uracil | cytosol | 3.5.4.1 | YP_002823919.1 or YP_002824966.1 | -
CYTK1: Cytidylate kinase (CMP) | ATP + CMP ⇌ ADP + CDP | cytosol | 2.7.4.25 | YP_002828060.1 | -
NDPK3: Nucleoside-diphosphate kinase (ATP:CDP) | ATP + CDP ⇌ ADP + CTP | cytosol | 2.7.4.6 | YP_002825456.1 or YP_002825746.1 | -
NTPP4: Nucleoside triphosphate pyrophosphorylase (ctp) | CTP + H2O → CMP + H+ + Diphosphate | cytosol | 3.6.1.8 | YP_002825404.1 or YP_002825837.1 or YP_002827171.1 | -
RNDR3: Ribonucleoside-diphosphate reductase (CDP) | CDP + Reduced thioredoxin → DCDP + H2O + Oxidized thioredoxin | cytosol | 1.17.4.1 | YP_002826076.1 or YP_002827865.1 | -
CYTK2: Cytidylate kinase (dCMP) | ATP + DCMP ⇌ ADP + DCDP | cytosol | 2.7.4.25 | YP_002828060.1 | -
NDPK7: Nucleoside-diphosphate kinase (ATP:dCDP) | ATP + DCDP ⇌ ADP + DCTP | cytosol | 2.7.4.6 | YP_002825456.1 or YP_002825746.1 | -
DCTPD: DCTP deaminase | DCTP + H+ + H2O → DUTP + Ammonium | cytosol | 3.5.4.13 | YP_002824712.1 | -
DUTPDP: DUTP diphosphatase | DUTP + H2O → DUMP + H+ + Diphosphate | cytosol | 3.6.1.23 | YP_002828165.1 | -
NTD1: 5'-nucleotidase (dUMP) | DUMP + H2O → Deoxyuridine + Phosphate | cytosol | 3.1.3.89 | YP_002822870.1 or YP_002826014.1 | -
DURIK1: Deoxyuridine kinase (ATP:Deoxyuridine) | ATP + Deoxyuridine → ADP + DUMP + H+ | cytosol | 2.7.1.21 | YP_002826875.1 | -
TMDS: Thymidylate synthase | DUMP + 5,10-Methylenetetrahydrofolate → 7,8-Dihydrofolate + DTMP | cytosol | 2.1.1.45 | YP_002824543.1 or YP_002826570.1 | -
DTMPK: DTMP kinase | ATP + DTMP ⇌ ADP + DTDP | cytosol | 2.7.4.9 | YP_002826126.1 | -
NDPK4: Nucleoside-diphosphate kinase (ATP:dTDP) | ATP + DTDP ⇌ ADP + DTTP | cytosol | 2.7.4.6 | YP_002825456.1 or YP_002825746.1 | -
NTPP7: Nucleoside triphosphate pyrophosphorylase (dttp) | DTTP + H2O → DTMP + H+ + Diphosphate | cytosol | 3.6.1.19 | YP_002825837.1 | -
NTD5: 5'-nucleotidase (dTMP) | DTMP + H2O → Phosphate + Thymidine | cytosol | 3.1.3.89 | YP_002822870.1 or YP_002826014.1 | -
TMDK1: Thymidine kinase (ATP:thymidine) | ATP + Thymidine → ADP + DTMP + H+ | cytosol | 2.7.1.21 | YP_002826875.1 | -
URIDK2r: Uridylate kinase (dUMP) | ATP + DUMP ⇌ ADP + DUDP | cytosol | 2.7.4.9 | YP_002825869.1 | -
NDPK6: Nucleoside-diphosphate kinase (ATP:dUDP) | ATP + DUDP ⇌ ADP + DUTP | cytosol | 2.7.4.6 | YP_002825456.1 or YP_002825746.1 | -
NTPP3: Nucleoside triphosphate pyrophosphorylase (dctp) | DCTP + H2O → DCMP + H+ + Diphosphate | cytosol | 3.6.1.65 | YP_002825404.1 or YP_002825837.1 or YP_002827171.1 | -
NTD3: 5'-nucleotidase (dCMP) | DCMP + H2O → Deoxycytidine + Phosphate | cytosol | 3.1.3.89 | YP_002826014.1 | -
DCYTD: Deoxycytidine deaminase | Deoxycytidine + H+ + H2O → Deoxyuridine + Ammonium | cytosol | 3.5.4.5 | YP_002827930.1 | -
DGUNC: Diguanylate cyclase | 2 GTP → 2 Diphosphate + Cyclic diguanosine monophosphate | cytosol | - | NP_444059.1 or YP_002822560.1 or YP_002823015.1 or YP_002823599.1 or YP_002824798.1 or YP_002824955.1 or YP_002825619.1 or YP_002826015.1 or YP_002826596.1 or YP_002826619.1 or YP_002826931.1 or YP_002827115.1 or YP_002827358.1 or YP_002827525.1 or YP_002827870.1 | -
GTPHs: GTP amine hydrolysis (spontaneous) | GTP + H+ + H2O → Ammonium + XTP | cytosol | - | none (spontaneous) | -
NTPP11: Nucleoside triphosphate pyrophosphorylase (xtp) | H2O + XTP → H+ + Diphosphate + Xanthosine 5'-phosphate | cytosol | 3.6.1.66 | YP_002824565.1 | -
GUACYC: Guanylate cyclase | GTP → 3',5'-Cyclic GMP + Diphosphate | cytosol | 4.6.1.2 | YP_002824316.1 | -
PDE4: 3',5'-cyclic-nucleotide phosphodiesterase | 3',5'-Cyclic GMP + H2O → GMP + H+ | cytosol | 3.1.4.35 | YP_002824656.1 | -
LDGUNPD: Linear diguanylate phosphodiesterase | H2O + 5-Phosphoguanylyl(3->5)guanosine → 2 GMP + H+ | cytosol | - | - | -
NDPK1: Nucleoside-diphosphate kinase (ATP:GDP) | ATP + GDP ⇌ ADP + GTP | cytosol | 2.7.4.6 | YP_002825456.1 or YP_002825746.1 | -
NDPK2: Nucleoside-diphosphate kinase (ATP:UDP) | ATP + UDP ⇌ ADP + UTP | cytosol | 2.7.4.6 | YP_002825456.1 or YP_002825746.1 | -
NTPP8: Nucleoside triphosphate pyrophosphorylase (utp) | H2O + UTP → H+ + Diphosphate + UMP | cytosol | 3.6.1.8 | YP_002825837.1 | -
NNATr: Nicotinate-nucleotide adenylyltransferase | ATP + H+ + Nicotinate D-ribonucleotide ⇌ Deamino-NAD+ + Diphosphate | cytosol | 2.7.7.18 | YP_002826853.1 or YP_002827660.1 | -
NTD4: 5'-nucleotidase (CMP) | CMP + H2O → Cytidine + Phosphate | cytosol | 3.1.3.91 | YP_002824627.1 or YP_002826014.1 | -
CYTD: Cytidine deaminase | Cytidine + H+ + H2O → Ammonium + Uridine | cytosol | 3.5.4.5 | YP_002827930.1 | -
CYTDK1: ATP:cytidine 5'-phosphotransferase | ATP + Cytidine → ADP + CMP + H+ | cytosol | 2.7.1.48 | YP_002824669.1 | -
CYTDK2: Cytidine kinase (GTP) | Cytidine + GTP → CMP + GDP + H+ | cytosol | 2.7.1.48 | YP_002824669.1 | -
NTD7: 5'-nucleotidase (AMP) | AMP + H2O → Adenosine + Phosphate | cytosol | 3.1.3.5 | YP_002826014.1 | -
ADA: Adenosine deaminase | Adenosine + H+ + H2O → Inosine + Ammonium | cytosol | 3.5.4.4 | YP_002827936.1 | -
INSH: Inosine hydrolase | H2O + Inosine → Hypoxanthine + D-Ribose | cytosol | 3.2.2.8 | YP_002824609.1 or YP_002827460.1 | -
ADNK1: Adenosine kinase | Adenosine + ATP → ADP + AMP + H+ | cytosol | 2.7.1.74 | YP_002825746.1 or YP_002827972.1 | -
NTPP2: Nucleoside triphosphate pyrophosphorylase (gtp) | GTP + H2O → GMP + H+ + Diphosphate | cytosol | 3.6.1.8 | YP_002825837.1 or YP_002827171.1 | -
NTPP6: Nucleoside triphosphate pyrophosphorylase (atp) | ATP + H2O → AMP + H+ + Diphosphate | cytosol | 3.6.1.8 | YP_002825837.1 | -
RNDR1: Ribonucleoside-diphosphate reductase (ADP) | ADP + Reduced thioredoxin → DADP + H2O + Oxidized thioredoxin | cytosol | 1.17.4.1 | YP_002826076.1 or YP_002827865.1 | -
DADK: Deoxyadenylate kinase | ATP + DAMP ⇌ ADP + DADP | cytosol | 2.7.4.3 | YP_002825156.1 or YP_002825746.1 or YP_002826844.1 | -
NDPK8: Nucleoside-diphosphate kinase (ATP:dADP) | ATP + DADP ⇌ ADP + DATP | cytosol | 2.7.4.6 | YP_002825456.1 or YP_002825746.1 | -
NTPP5: Nucleoside triphosphate pyrophosphorylase (datp) | DATP + H2O → DAMP + H+ + Diphosphate | cytosol | 3.6.1.19 | YP_002825837.1 | -
NTD6: 5'-nucleotidase (dAMP) | DAMP + H2O → Deoxyadenosine + Phosphate | cytosol | 3.1.3.89 | YP_002826014.1 | -
DADA: Deoxyadenosine deaminase | Deoxyadenosine + H+ + H2O → Deoxyinosine + Ammonium | cytosol | 3.5.4.4 | YP_002827936.1 | -
RNDR2: Ribonucleoside-diphosphate reductase (GDP) | GDP + Reduced thioredoxin → DGDP + H2O + Oxidized thioredoxin | cytosol | 1.17.4.1 | YP_002826076.1 or YP_002827865.1 | -
DGK1: Deoxyguanylate kinase (dGMP:ATP) | ATP + DGMP ⇌ ADP + DGDP | cytosol | 2.7.4.8 | YP_002825440.1 | -
NDPK5: Nucleoside-diphosphate kinase (ATP:dGDP) | ATP + DGDP ⇌ ADP + DGTP | cytosol | 2.7.4.6 | YP_002825456.1 or YP_002825746.1 | -
NTPP1: Nucleoside triphosphate pyrophosphorylase (dgtp) | DGTP + H2O → DGMP + H+ + Diphosphate | cytosol | 3.6.1.19 | YP_002825837.1 or YP_002827171.1 | -
NTD8: 5'-nucleotidase (dGMP) | DGMP + H2O → Deoxyguanosine + Phosphate | cytosol | 3.1.3.89 | YP_002826014.1 | -
NTPTP1: Nucleoside triphosphate tripolyhydrolase | DGTP + H2O → Deoxyguanosine + Inorganic triphosphate | cytosol | 3.1.5.1 | YP_002825897.1 | -
RNDR4: Ribonucleoside-diphosphate reductase (UDP) | Reduced thioredoxin + UDP → DUDP + H2O + Oxidized thioredoxin | cytosol | 1.17.4.1 | YP_002826076.1 or YP_002827865.1 | -

Genes: YP_002826014.1, YP_002827936.1, YP_002826882.1, YP_002825156.1, YP_002825746.1, YP_002822384.1, YP_002824316.1, YP_002826379.1, YP_002826462.1, YP_002826519.1, YP_002826990.1, YP_002822758.1, YP_002823033.1, YP_002823299.1, YP_002827972.1, YP_002826842.1, YP_002825349.1, YP_002823616.1, YP_002827455.1, YP_002823919.1, YP_002824966.1, YP_002827930.1, YP_002824669.1, YP_002828060.1, YP_002826844.1, YP_002824712.1, YP_002825440.1, NP_444059.1, YP_002822560.1, YP_002823015.1, YP_002823599.1, YP_002824798.1, YP_002824955.1, YP_002825619.1, YP_002826015.1, YP_002826596.1, YP_002826619.1, YP_002826931.1, YP_002827115.1, YP_002827358.1, YP_002827525.1, YP_002827870.1, YP_002826126.1, YP_002826875.1, YP_002827932.1, YP_002828165.1, YP_002823478.1, YP_002826904.1, YP_002828182.1, YP_002826002.1, YP_002827201.1, YP_002825142.1, YP_002826048.1, YP_002823473.1, YP_002823474.1, YP_002822351.1, YP_002822353.1, YP_002822354.1, YP_002824609.1, YP_002827460.1, YP_002825456.1, YP_002826853.1, YP_002827660.1, YP_002822870.1, YP_002824627.1, YP_002825837.1, YP_002827171.1, YP_002824565.1, YP_002825404.1, YP_002825897.1, NP_443962.1, YP_002824656.1, YP_002827931.1, YP_002826076.1, YP_002827865.1, YP_002824543.1, YP_002826570.1, YP_002825869.1, YP_002827934.1